Prostaglandin biosynthesis in Nicotiana tabacum

Class: Lipid metabolism. Proteins placed by automatic annotation (unreviewed entries).

Member: prostaglandin-E synthase (EC 5.3.99.3). Genes: LOC107828701 (A0A1S4DDP5)
  prostaglandin H2 = prostaglandin E2 [RHEA:12893]
  prostaglandin H2 = (12S)-hydroxy-(5Z,8E,10E)-heptadecatrienoate + malonaldehyde [RHEA:48644]
